# Two-component system - Brevundimonas bullata
KEGG pathway bbul02020
Organism: Brevundimonas bullata (Prokaryotes > Bacteria > Alphaproteobacteria > Brevundimonas)
Derived from the reference map by orthology, which does not show that the pathway is active here.
Class: Environmental Information Processing > Signal transduction

Two-component signal transduction systems enable bacteria to sense, respond, and adapt to changes in their environment or in their intracellular state. Each two-component system consists of a sensor protein-histidine kinase (HK) and a response regulator (RR). In the prototypical two-component pathway, the sensor HK phosphorylates its own conserved His residue in response to a signal(s) in the environment. Subsequently, the phosphoryl group of HK is transferred onto a specific Asp residue on the RR. The activated RR can then effect changes in cellular physiology, often by regulating gene expression. Two-component pathways thus often enable cells to sense and respond to stimuli by inducing changes in transcription.

## Interactions and regulation (reference wiring, genes placed by orthology)
* Orthophosphate is linked to U0030_03545 [phoR] (relation type not given).
* U0030_03545 [phoR] activates phoB by phosphorylation.
* Potassium cation is linked to U0030_11265 [envZ] (relation type not given).
* U0030_11265 [envZ] activates U0030_11260 [ompR] by phosphorylation.
* Potassium cation activates U0030_10645 [kdpD].
* U0030_10645 [kdpD] activates U0030_10640 [kdpE] by phosphorylation.
* U0030_10640 [kdpE] induces expression of kdpA, kdpB and kdpC.
* U0030_07140 [tctE] activates U0030_07135 [tctD] by phosphorylation.
* glnD activates U0030_06860 [glnB].
* Nitrogen is linked to U0030_08515 [ntrY] (relation type not given).
* U0030_08515 [ntrY] activates U0030_08510 [ntrX] by phosphorylation.
* U0030_13830 [chvG] activates U0030_13825 [chvI] by phosphorylation.
* The complex of U0030_01630 [cheA]/U0030_12385 [cheA] + U0030_01615 [mcp] group (U0030_01615 [mcp], U0030_02775 [mcp], U0030_02945 [mcp], U0030_02980 [mcp], U0030_12375 [mcp], U0030_14050 [mcp], U0030_16280 [mcp]) + U0030_01635 [cheW]/U0030_12380 [cheW] activates U0030_01625 [cheY] group (U0030_01625 [cheY], U0030_01650 [cheY], U0030_12390 [cheY], U0030_14975 [cheY]) and U0030_01645 [cheB]/U0030_08060 [cheB]/U0030_12365 [cheB] by phosphorylation.
* U0030_01645 [cheB]/U0030_08060 [cheB]/U0030_12365 [cheB] inhibits U0030_01615 [mcp] group by demethylation.
* U0030_01640 [cheR] group (U0030_01640 [cheR], U0030_08065 [cheR], U0030_12370 [cheR], U0030_14980 [cheR]) activates U0030_01615 [mcp] group by methylation.
* U0030_14060 [divJ] activates U0030_05105 [pleD] and U0030_05100 [divK] by phosphorylation.
* U0030_05100 [divK] activates U0030_12000 [pleC].
* U0030_05100 [divK] indirectly inhibits U0030_12245 [cckA].
* U0030_12245 [cckA] activates U0030_14970 [chpT] by phosphorylation.
* U0030_14970 [chpT] inhibits U0030_12900 [cpdR] by phosphorylation.
* U0030_14970 [chpT] activates U0030_12080 [ctrA] by phosphorylation.
* U0030_12000 [pleC] activates U0030_05105 [pleD] by phosphorylation.
* U0030_05105 [pleD] is linked to 3',5'-Cyclic diGMP (relation type not given).
* Oxygen is linked to U0030_01605 [fixL] (relation type not given).
* U0030_01605 [fixL] activates fixJ by phosphorylation.
* U0030_03835 [regB]/U0030_15115 [regB] activates U0030_03840 [regA]/U0030_15120 [regA] by phosphorylation.
* U0030_03840 [regA]/U0030_15120 [regA] induces expression of U0030_05010 [CYC]/U0030_13920 [CYC], petA, U0030_10480 [CYTB], U0030_10475 [CYC1], U0030_04540 [cydA], cydB and cydX.

## Genes
* U0030_03545: ATP-binding protein [K07636; EC 2.7.13.3]
* phoB (U0030_03570): (GenBank) phosphate regulon transcriptional regulator PhoB [K07657]
* U0030_05840: alkaline phosphatase
* family: protein [K01113; EC 3.1.3.1]
* [EC:3.1.3.1]
* U0030_06040: alkaline phosphatase
* U0030_00445: substrate-binding domain-containing protein [K02040]
* U0030_00405: phosphatase PAP2 family protein [K09474; EC 3.1.3.2]
* U0030_06035: phosphatase PAP2 family protein [K09474; EC 3.1.3.2]
* U0030_11265: ATP-binding protein [K07638; EC 2.7.13.3]
* U0030_11260: response regulator transcription factor [K07659]
* U0030_01925: Do family serine endopeptidase [K04771; EC 3.4.21.107]
* U0030_14255: serine protease [K04771; EC 3.4.21.107]
* U0030_10275: flagellin [K02406]
* U0030_10285: flagellin [K02406]
* U0030_10290: flagellin [K02406]
* U0030_10295: flagellin [K02406]
* U0030_10300: flagellin [K02406]
* motA (U0030_12530): (GenBank) flagellar motor stator protein MotA [K02556]
* U0030_10645: sensor histidine kinase KdpD [K07646; EC 2.7.13.3]
* U0030_10640: response regulator transcription factor [K07667]
* kdpA (U0030_10665): (GenBank) potassium-transporting ATPase subunit KdpA [K01546]
* kdpB (U0030_10660): (GenBank) potassium-transporting ATPase subunit KdpB [K01547; EC 7.2.2.6]
* kdpC (U0030_10650): (GenBank) potassium-transporting ATPase subunit KdpC [K01548]
* U0030_07140: sensor histidine kinase [K07649; EC 2.7.13.3]
* U0030_07135: response regulator transcription factor [K07774]
* U0030_06265: COX15/CtaA family protein [K02259; EC 1.17.99.9]
* dnaA (U0030_14690): (GenBank) chromosomal replication initiator protein DnaA [K02313]
* U0030_14730: GNAT family N-acetyltransferase [K14205; EC 2.3.2.3]
* U0030_13830: stimulus-sensing domain-containing protein [K14980; EC 2.7.13.3]
* U0030_13825: response regulator transcription factor [K14981]
* U0030_08475: D-alanyl-D-alanine carboxypeptidase family protein [K07260; EC 3.4.17.14]
* U0030_10970: CoA ester lyase [K01644; EC 4.1.3.34]
* U0030_11495: CoA ester lyase [K01644; EC 4.1.3.34]
* U0030_03785: molecular chaperone [K07346]
* U0030_07910: fimbria/pilus periplasmic chaperone [K07346]
* U0030_03790: hypothetical protein [K07347]
* U0030_07905: fimbria/pilus outer membrane usher protein [K07347]
* U0030_13685: Flp family type IVb pilin [K02651]
* U0030_14450: Flp family type IVb pilin [K02651]
* cpaB (U0030_14440): (GenBank) Flp pilus assembly protein CpaB [K02279]
* U0030_14435: type II and III secretion system protein family protein [K02280]
* U0030_14425: pilus assembly protein CpaE [K02282]
* U0030_14420: CpaF family protein [K02283; EC 7.4.2.8]
* U0030_14415: type II secretion system F family protein [K12510]
* U0030_14410: type II secretion system F family protein [K12511]
* U0030_13170: TadG family pilus assembly protein [K27080]
* glnD (U0030_15345): (GenBank) [protein-PII] uridylyltransferase [K00990; EC 2.7.7.59]
* U0030_06860: P-II family nitrogen regulator [K04751]
* glnA (U0030_06855): (GenBank) type I glutamate--ammonia ligase [K01915; EC 6.3.1.2]
* U0030_08515: PAS domain-containing sensor histidine kinase [K13598; EC 2.7.13.3]
* U0030_08510: sigma-54 dependent transcriptional regulator [K13599]
* U0030_00560: acetyl-CoA C-acetyltransferase [K00626; EC 2.3.1.9]
* U0030_02555: acetyl-CoA acetyltransferase [K00626; EC 2.3.1.9]
* U0030_02590: acetyl-CoA C-acyltransferase [K00626; EC 2.3.1.9]
* U0030_03645: acetyl-CoA C-acyltransferase [K00626; EC 2.3.1.9]
* U0030_14295: acetyl-CoA C-acetyltransferase [K00626; EC 2.3.1.9]
* U0030_14555: acetyl-CoA C-acetyltransferase [K00626; EC 2.3.1.9]
* rpoN (U0030_00640): (GenBank) RNA polymerase factor sigma-54 [K03092]
* U0030_01640: protein-glutamate O-methyltransferase [K00575; EC 2.1.1.80]
* U0030_08065: CheR family methyltransferase [K00575; EC 2.1.1.80]
* U0030_12370: protein-glutamate O-methyltransferase CheR [K00575; EC 2.1.1.80]
* U0030_14980: protein-glutamate O-methyltransferase CheR [K00575; EC 2.1.1.80]
* U0030_01615: methyl-accepting chemotaxis protein [K03406]
* U0030_02775: methyl-accepting chemotaxis protein [K03406]
* U0030_02945: methyl-accepting chemotaxis protein [K03406]
* U0030_02980: methyl-accepting chemotaxis protein [K03406]
* U0030_12375: PAS domain-containing methyl-accepting chemotaxis protein [K03406]
* U0030_14050: globin-coupled sensor protein [K03406]
* U0030_16280: methyl-accepting chemotaxis protein [K03406]
* U0030_01635: chemotaxis protein CheW [K03408]
* U0030_12380: chemotaxis protein CheW [K03408]
* U0030_01630: chemotaxis protein CheA [K03407; EC 2.7.13.3]
* U0030_12385: hybrid sensor histidine kinase/response regulator [K03407; EC 2.7.13.3]
* U0030_01625: response regulator [K03413]
* U0030_01650: response regulator [K03413]
* U0030_12390: response regulator [K03413]
* U0030_14975: response regulator [K03413]
* U0030_01645: chemotaxis response regulator protein-glutamate methylesterase [K03412; EC 3.1.1.61, 3.5.1.44]
* U0030_08060: chemotaxis protein CheB [K03412; EC 3.1.1.61, 3.5.1.44]
* U0030_12365: chemotaxis response regulator protein-glutamate methylesterase [K03412; EC 3.1.1.61, 3.5.1.44]
* U0030_12000: ATP-binding protein [K07716; EC 2.7.13.3]
* U0030_05105: PleD family two-component system response regulator [K02488; EC 2.7.7.65]
* U0030_14060: HAMP domain-containing sensor histidine kinase [K11357; EC 2.7.13.3]
* U0030_05100: response regulator [K11443]
* U0030_12245: ATP-binding protein [K13587; EC 2.7.13.3]
* U0030_14970: histidine phosphotransferase family protein [K13588]
* U0030_12080: response regulator transcription factor [K13584]
* U0030_12900: response regulator [K13589]
* U0030_01605: ATP-binding protein [K14986; EC 2.7.13.3]
* fixJ (U0030_01600): (GenBank) response regulator FixJ [K14987]
* U0030_11185: sigma-54 dependent transcriptional regulator [K10943]
* U0030_03835: ATP-binding protein [K15011; EC 2.7.13.3]
* U0030_15115: ActS/PrrB/RegB family redox-sensitive histidine kinase [K15011; EC 2.7.13.3]
* U0030_03840: response regulator transcription factor [K15012]
* U0030_15120: ActR/PrrA/RegA family redox response regulator transcription factor [K15012]
* petA (U0030_10485): (GenBank) ubiquinol-cytochrome c reductase iron-sulfur subunit [K00411; EC 7.1.1.8]
* U0030_10480: cytochrome b N-terminal domain-containing protein [K00412]
* U0030_10475: cytochrome c1 [K00413]
* U0030_05010: cytochrome c family protein [K08738]
* U0030_13920: cytochrome c family protein [K08738]
* U0030_04540: cytochrome ubiquinol oxidase subunit I [K00425; EC 7.1.1.7]
* cydB (U0030_04545): (GenBank) cytochrome d ubiquinol oxidase subunit II [K00426; EC 7.1.1.7]
* cydX (U0030_04550): (GenBank) cytochrome bd-I oxidase subunit CydX [K00424; EC 7.1.1.7]
* U0030_07100: TolC family protein [K12340]
* U0030_07375: TolC family outer membrane protein [K12340]
* U0030_00320: polysaccharide biosynthesis/export family protein [K01991]
* U0030_09205: polysaccharide biosynthesis/export family protein [K01991]
* U0030_07300: low molecular weight protein-tyrosine-phosphatase [K25307; EC 3.1.3.48]
* U0030_05500: FecR domain-containing protein [K07165]
* U0030_05810: FecR domain-containing protein [K07165]
* U0030_05830: FecR domain-containing protein [K07165]
* U0030_07555: FecR domain-containing protein [K07165]
* U0030_07640: FecR domain-containing protein [K07165]
* U0030_10690: FecR domain-containing protein [K07165]
* U0030_11745: FecR domain-containing protein [K07165]
* U0030_11840: FecR domain-containing protein [K07165]
* U0030_00360: acetyl-CoA C-acyltransferase [K00632; EC 2.3.1.16]
